Steroid biosynthesis - Altererythrobacter sp. B11
KEGG pathway alb00100
Organism: Altererythrobacter sp. B11 (Prokaryotes > Bacteria > Alphaproteobacteria > Altererythrobacter)
Projected from a reference pathway through KEGG orthologs, so not all of it need apply to this organism.
Class: Metabolism > Lipid metabolism

## Reactions
  Delta7-Avenasterol => 5-Dehydroavenasterol. Delta7-Avenasterol + 2 Ferrocytochrome b5 + Oxygen + 2 H+ <=> 5-Dehydroavenasterol + 2 Ferricytochrome b5 + 2 H2O (R07486, EC 1.14.19.20). Catalysed by Delta7-sterol 5-desaturase: AEB_P0654.
  Episterol => 5-Dehydroepisterol. Episterol + 2 Ferrocytochrome b5 + Oxygen + 2 H+ <=> 5-Dehydroepisterol + 2 Ferricytochrome b5 + 2 H2O (R07491, EC 1.14.19.20). Catalysed by Delta7-sterol 5-desaturase: AEB_P0654.
  Lathosterol => 7-Dehydrocholesterol. Lathosterol + 2 Ferrocytochrome b5 + Oxygen + 2 H+ <=> 7-Dehydrocholesterol + 2 Ferricytochrome b5 + 2 H2O (R07215, EC 1.14.19.20). Catalysed by Delta7-sterol 5-desaturase: AEB_P0654.
  Episterol => 5,7,24(28)-Ergostatrienol. Episterol + 2 Ferrocytochrome b5 + Oxygen + 2 H+ <=> 5,7,24(28)-Ergostatrienol + 2 Ferricytochrome b5 + 2 H2O (R07505). Catalysed by Delta7-sterol 5-desaturase: AEB_P0654.
